Lipoprotein biosynthesis (signal peptide cleavage) in Rubrivivax gelatinosus IL144

Class: Protein modification. Proteins placed by automatic annotation (unreviewed entries).

Other members. Genes: lspA (RGE_14000, I0HP04)
